AGORA2 Treponema denticola AL 2: Lipopolysaccharide biosynthesis
Organism: Treponema denticola AL 2
29 reactions.

1. 3-Deoxy-D-manno-octulosonate synthase, EC 4.1.2.23
   D-Arabinose + Pyruvate → 3-Deoxy-D-manno-2-octulosonate  (cytosol)
   MetaNetX MNXR7083

2. 3-deoxy-manno-octulosonate cytidylyltransferase, EC 2.7.7.38
   CTP + 3-Deoxy-D-manno-2-octulosonate → CMP-3-deoxy-D-manno-octulosonate + Diphosphate  (cytosol)
   MetaNetX MNXR69298

3. 3-deoxy-D-manno-octulosonic acid transferase, EC 2.4.99.13
   CMP-3-deoxy-D-manno-octulosonate + KDO-lipid IV(A) ⇌ CMP + proton + KDO(2)-lipid IV(A)  (cytosol)
   MetaNetX MNXR3620

4. Endotoxin Synthesis (lauroyl transferase), EC 2.3.1.-
   Dodecanoyl-ACP (n-C12:0ACP) + KDO(2)-lipid IV(A) → acyl carrier protein + KDO(2)-lipid IV(A) with laurate  (cytosol)
   MetaNetX MNXR37169

5. Endotoxin Synthesis (myristoyl transferase), EC 2.3.1.-
   KDO(2)-lipid IV(A) with laurate + Myristoyl-ACP (n-C14:0ACP) → acyl carrier protein + KDO(2)-lipid (A)  (cytosol)
   MetaNetX MNXR26675

6. heptosyltransferase I (LPS core synthesis), EC 2.4.1.-
   ADP-L-glycero-D-manno-heptose + KDO(2)-lipid (A) → ADP + proton + heptosyl-kdo2-lipidA  (cytosol)
   MetaNetX MNXR2941

7. heptosyltransferase II (LPS core synthesis), EC 2.4.1.-
   ADP-L-glycero-D-manno-heptose + heptosyl-kdo2-lipidA → ADP + proton + heptosyl-heptosyl-kdo2-lipidA  (cytosol)
   MetaNetX MNXR2942

8. LPS heptose kinase I (LPS core synthesis), EC 2.7.1.166
   ATP + heptosyl-heptosyl-kdo2-lipidA → ADP + proton + phospho-heptosyl-heptosyl-kdo2-lipidA  (cytosol)
   MetaNetX MNXR69227

9. heptosyltransferase III (LPS core synthesis), EC 2.4.1.-
   ADP-L-glycero-D-manno-heptose + phospho-heptosyl-heptosyl-kdo2-lipidA → ADP + proton + heptosyl-phospho-heptosyl-heptosyl-kdo2-lipidA  (cytosol)
   MetaNetX MNXR83108

10. LPS heptose kinase II (LPS core synthesis), EC 2.7.1.167
   ATP + heptosyl-phospho-heptosyl-heptosyl-kdo2-lipidA → ADP + proton + phospho-heptosyl-phospho-heptosyl-heptosyl-kdo2-lipidA  (cytosol)
   MetaNetX MNXR69228

11. 3-deoxy-D-manno-octulosonic acid transferase III (LPS core biosynthesis), EC 2.4.99.12
   CMP-3-deoxy-D-manno-octulosonate + phospho-heptosyl-phospho-heptosyl-heptosyl-kdo2-lipidA → CMP + proton + kdo-phospho-heptosyl-phospho-heptosyl-heptosyl-kdo2-lipidA  (cytosol)
   MetaNetX MNXR69478

12. rhamnosyltransferase I (LPS core biosynthesis), EC 2.4.1.-
   dTDP-L-rhamnose + kdo-phospho-heptosyl-phospho-heptosyl-heptosyl-kdo2-lipidA → dTDP + proton + inner core oligosaccharide lipid A (E coli)  (cytosol)
   MetaNetX MNXR94267

13. glucosyltransferase I (LPS core synthesis), EC 2.4.1.-
   inner core oligosaccharide lipid A (E coli) + UDPglucose → glucosyl-inner core oligosaccharide lipid A + proton + UDP  (cytosol)
   MetaNetX MNXR94192

14. galactosyltransferase I (LPS core synthesis), EC 2.4.1.-
   glucosyl-inner core oligosaccharide lipid A + UDPglucose → galactosyl-glucosyl-inner core oligosaccharide lipid A + proton + UDP  (cytosol)
   MetaNetX MNXR69104

15. glucosyltransferase II (LPS core synthesis), EC 2.4.1.-
   galactosyl-glucosyl-inner core oligosaccharide lipid A + UDPglucose → glucosyl-galactosyl-glucosyl-inner core oligosaccharide lipid A + proton + UDP  (cytosol)
   MetaNetX MNXR69158

16. glucosyltransferase III (LPS core synthesis), EC 2.4.1.-
   glucosyl-galactosyl-glucosyl-inner core oligosaccharide lipid A + UDPglucose → glucosyl-glucosyl-galactosyl-glucosyl-inner core oligosaccharide lipid A + proton + UDP  (cytosol)
   MetaNetX MNXR69159

17. heptosyltransferase IV (LPS core synthesis), EC 2.4.1.56
   ADP-L-glycero-D-manno-heptose + glucosyl-glucosyl-galactosyl-glucosyl-inner core oligosaccharide lipid A → ADP + core oligosaccharide lipid A + proton  (cytosol)
   MetaNetX MNXR83109

18. 3-deoxy-D-manno-octulosonic acid transferase, EC 2.4.99.12
   CMP-3-deoxy-D-manno-octulosonate + 2,3,23-Tetrakis(beta-hydroxymyristoyl)-D-glucosaminyl-1,6-beta-D-glucosamine 1,4-bisphosphate → CMP + proton + KDO-lipid IV(A)  (cytosol)
   MetaNetX MNXR3619

19. sedoheptulose 7-phosphate isomerase (reversible), EC 5.3.1.-
   Sedoheptulose 7-phosphate ⇌ D-Glycero-D-manno-heptose 7-phosphate  (cytosol)
   MetaNetX MNXR19002

20. D-glycero-D-manno-heptose 7-phosphate kinase, EC 2.7.1.167, 2.7.7.70
   ATP + D-Glycero-D-manno-heptose 7-phosphate → ADP + D-Glycero-D-manno-heptose 1,7-bisphosphate + proton  (cytosol)
   MetaNetX MNXR58824

21. D-glycero-D-manno-heptose 1,7-bisphosphate phosphatase, EC 3.1.3.82, 3.1.3.83
   D-Glycero-D-manno-heptose 1,7-bisphosphate + Water → D-Glycero-D-manno-heptose 1-phosphate + hydrogenphosphate  (cytosol)
   MetaNetX MNXR2786

22. D-glycero-D-manno-hepose 1-phosphate adenyltransferase, EC 2.7.1.167, 2.7.7.70
   ATP + D-Glycero-D-manno-heptose 1-phosphate + proton → ADP-D-glycero-D-manno-heptose + Diphosphate  (cytosol)
   MetaNetX MNXR74523

23. ADP-D-glycero-D-manno-heptose epimerase, EC 5.1.3.20
   ADP-D-glycero-D-manno-heptose → ADP-L-glycero-D-manno-heptose  (cytosol)
   MetaNetX MNXR74422

24. dTDP-4-dehydrorhamnose reductase, reversible, EC 1.1.1.133
   dTDP-4-dehydro-6-deoxy-L-mannose(2-) + proton + Nicotinamide adenine dinucleotide phosphate - reduced ⇌ dTDP-L-rhamnose + Nicotinamide adenine dinucleotide phosphate  (cytosol)
   MetaNetX MNXR69950

25. UDP-3-O-acetylglucosamine deacetylase, EC 3.5.1.108
   Water + UDP-3-O-(3-hydroxytetradecanoyl)-N-acetylglucosamine → Acetate + UDP-3-O-(3-hydroxytetradecanoyl)-D-glucosamine  (cytosol)
   MetaNetX MNXR56025

26. UDP-3-O-(3-hydroxymyristoyl)glucosamine acyltransferase, EC 2.3.1.191
   (R)-3-Hydroxytetradecanoyl-[acyl-carrier protein] + UDP-3-O-(3-hydroxytetradecanoyl)-D-glucosamine → acyl carrier protein + proton + UDP-2,3-bis(3-hydroxytetradecanoyl)glucosamine  (cytosol)
   MetaNetX MNXR38093

27. Lipid A disaccaride synthase, EC 2.4.1.182
   2,3-Bis(3-hydroxytetradecanoyl)-beta-D-glucosaminyl 1-phosphate + UDP-2,3-bis(3-hydroxytetradecanoyl)glucosamine → proton + Lipid A Disaccharide + UDP  (cytosol)
   MetaNetX MNXR55674

28. Tetraacyldisaccharide 4kinase, EC 2.7.1.130
   ATP + Lipid A Disaccharide → ADP + proton + 2,3,23-Tetrakis(beta-hydroxymyristoyl)-D-glucosaminyl-1,6-beta-D-glucosamine 1,4-bisphosphate  (cytosol)
   MetaNetX MNXR5010

29. UDP-sugar hydrolase, EC 3.6.1.45
   Water + UDP-2,3-bis(3-hydroxytetradecanoyl)glucosamine → 2 proton + 2,3-Bis(3-hydroxytetradecanoyl)-beta-D-glucosaminyl 1-phosphate + UMP  (cytosol)
   MetaNetX MNXR5314